Guanine degradation in Salmo salar

Class: Purine metabolism. Proteins placed by automatic annotation (unreviewed entries).

Sub-pathway: xanthine from guanine
Step 1 of 1: guanine deaminase (EC 3.5.4.3). Genes: gda (A0A1S3NL47), LOC106585711 (A0A1S3PJ89)
  guanine + H2O + H(+) = xanthine + NH4(+) [RHEA:14665]
